MapMan bin: Chromatin organisation > histone modifications > histone acetylation > MYST-type histone acetyltransferase
Species: Ostreococcus lucimarinus
Database: MapMan bin assignment (Mercator4 X4, Ensembl Plants 39)
Identifier: 12.3.1.2
Parent bin: Chromatin organisation > histone modifications > histone acetylation

Genes assigned to this bin (3):
- HAM3502 (predicted protein)
- HAM3503 (predicted protein)
- HAM3501 (predicted protein)
